# Cell division > endoreduplication > somatic DNA topoisomerase VI complex > subunit TOP6B

Organism: Beta vulgaris subsp. vulgaris
Source: MapMan bin assignment (MapMan store resource 534)

Genes assigned to this bin (1):
- bv4_072100_srog

Identifier: 13.9.1.2
Parent bin: Cell division > endoreduplication > somatic DNA topoisomerase VI complex
